L-methionine biosynthesis via de novo pathway in Dyadobacter frigoris

Class: Amino-acid biosynthesis. Proteins placed by automatic annotation (unreviewed entries).

Sub-pathway: L-homocysteine from O-succinyl-L-homoserine
Step 1 of 1. Genes: metZ (FDK13_04240, A0A4U6D6Q5)
  O-succinyl-L-homoserine + hydrogen sulfide = L-homocysteine + succinate [RHEA:27826]

Sub-pathway: L-homoserine from L-aspartate
Step 1 of 3: aspartate kinase (EC 2.7.2.4). Genes: FDK13_00070 (A0A4U6DBP8)
  L-aspartate + ATP = 4-phospho-L-aspartate + ADP [RHEA:23776]
Step 1 of 3: aspartate kinase (EC 2.7.2.4); homoserine dehydrogenase (EC 1.1.1.3). Genes: thrA (FDK13_31720, A0A4U6CR33)
  L-aspartate + ATP = 4-phospho-L-aspartate + ADP [RHEA:23776]
  L-homoserine + NAD(+) = L-aspartate 4-semialdehyde + NADH + H(+) [RHEA:15757]
  L-homoserine + NADP(+) = L-aspartate 4-semialdehyde + NADPH + H(+) [RHEA:15761]
Step 2 of 3: aspartate-semialdehyde dehydrogenase (EC 1.2.1.11). Genes: asd (FDK13_16950, A0A4U6D553)
  L-aspartate 4-semialdehyde + phosphate + NADP(+) = 4-phospho-L-aspartate + NADPH + H(+) [RHEA:24284]

Sub-pathway: L-methionine from L-homocysteine (MetE route)
Step 1 of 1: 5-methyltetrahydropteroyltriglutamate--homocysteine S-methyltransferase (EC 2.1.1.14). Genes: metE (FDK13_12480, A0A4U6D6U6)
  5-methyltetrahydropteroyltri-L-glutamate + L-homocysteine = tetrahydropteroyltri-L-glutamate + L-methionine [RHEA:21196]

Sub-pathway: L-methionine from L-homocysteine (MetH route)
Step 1 of 1: methionine synthase (EC 2.1.1.13). Genes: metH (FDK13_12305, A0A4U6DC40)
  (6S)-5-methyl-5,6,7,8-tetrahydrofolate + L-homocysteine = (6S)-5,6,7,8-tetrahydrofolate + L-methionine [RHEA:11172]

Sub-pathway: O-acetyl-L-homoserine from L-homoserine
Step 1 of 1: homoserine O-acetyltransferase (EC 2.3.1.31). Genes: metX (FDK13_04595, A0A4U6DAX4)
  L-homoserine + acetyl-CoA = O-acetyl-L-homoserine + CoA [RHEA:13701]
